RNA biosynthesis > transcriptional regulation > C2C2 transcription factor superfamily > GATA trancription factor families > transcription factor (C-GATA)
Zea mays, MapMan bin assignment (PLAZA 5.0)

Identifier: 15.5.1.3.2
Parent bin: RNA biosynthesis > transcriptional regulation > C2C2 transcription factor superfamily > GATA trancription factor families

Genes assigned to this bin (4):
- LOC100283192 (GATA transcription factor 25)
- LOC100281895 (GATA transcription factor 25)
- LOC100277669 (GATA transcription factor 24)
- LOC100282175 (GATA transcription factor 25)
